MapMan bin: Cell wall organisation > pectin > homogalacturonan > biosynthesis > GAUT1:GAUT7 galacturonosyltransferase heterodimer
Species: Dioscorea dumetorum
Database: MapMan bin assignment (PLAZA 5.0)
Identifier: 21.3.1.1.1
Parent bin: Cell wall organisation > pectin > homogalacturonan > biosynthesis
Child terms with annotated genes: Cell wall organisation > pectin > homogalacturonan > biosynthesis > GAUT1:GAUT7 galacturonosyltransferase heterodimer > component GAUT1 (2); Cell wall organisation > pectin > homogalacturonan > biosynthesis > GAUT1:GAUT7 galacturonosyltransferase heterodimer > component GAUT7 (2)

Cell wall organisation > pectin > homogalacturonan > biosynthesis > GAUT1:GAUT7 galacturonosyltransferase heterodimer > component GAUT1 (2):
DDU900G0014, DDU002G0367

Cell wall organisation > pectin > homogalacturonan > biosynthesis > GAUT1:GAUT7 galacturonosyltransferase heterodimer > component GAUT7 (2):
DDU059G0116, DDU256G0723
